(R)-mevalonate degradation in Epilithonimonas xixisoli

Class: Metabolic intermediate metabolism. Proteins placed by automatic annotation (unreviewed entries).

Sub-pathway: (S)-3-hydroxy-3-methylglutaryl-CoA from (R)-mevalonate
Step 1 of 1: hydroxymethylglutaryl-CoA reductase (EC 1.1.1.88). Genes: B0I22_1664 (A0A4R8I656)
  (R)-mevalonate + 2 NAD(+) + CoA = (3S)-3-hydroxy-3-methylglutaryl-CoA + 2 NADH + 2 H(+) [RHEA:14833]
